KBase model GCF_000828715.1, a genome-scale metabolic model of Winogradskyella sp. PG-2: subsystems with one or two reactions
The model file names no subsystems; reactions are grouped by the subsystem or pathway that their identifiers have in BiGG, VMH, KEGG or MetaCyc, so a group may be only a fragment of its pathway.

Benzoate degradation
1. (S)-3-Hydroxybutanoyl-CoA:NADP+ oxidoreductase (rxn01452_c0), EC 1.1.1.157
   NADP + (S)-3-Hydroxybutyryl-CoA ⇌ NADPH + H+ + Acetoacetyl-CoA  (cytosol)
   Genes: WPG_RS03350 and WPG_RS16930
2. 4-Carboxymethylbut-3-en-4-olide enol-lactonohydrolase (rxn02144_c0), EC 3.1.1.24
   H2O + 3-oxoadipate-enol-lactone → H+ + 3-Oxoadipate  (cytosol)
   Genes: WPG_RS05690

Cysteine Metabolism
1. Sulfate adenyltransferase (rxn09240_c0)
   H2O + ATP + GTP + Sulfate ⇌ Phosphate + PPi + GDP + H+ + APS  (cytosol)
   Genes: WPG_RS09540 and WPG_RS09545

superpathway of (Kdo)2-lipid A biosynthesis
1. D-arabinose-5-phosphate aldose-ketose-isomerase (rxn01117_c0), EC 5.3.1.13
   D-Arabinose5-phosphate ⇌ D-Ribulose5-phosphate  (cytosol)
   Genes: WPG_RS00745

(aminomethyl)phosphonate degradation
1. diphosphate phosphohydrolase (rxn00001_c0), EC 3.6.1.1
   H2O + PPi → 2 Phosphate + H+  (cytosol)
   Genes: WPG_RS03725

Methionine Metabolism
1. L-Serine hydro-lyase (adding homocysteine) (rxn00953_c0), EC 4.2.1.22
   L-Serine + Homocysteine ⇌ H2O + Cystathionine  (cytosol)
   Genes: WPG_RS14470 and WPG_RS11810

Transport, Vacuolar
1. H2Ot5 (rxn05319_c0)
   H2O [cytosol] → H2O [extracellular space]

Purine and Pyrimidine Biosynthesis
1. dihydroorotic acid (menaquinone-8) (rxn08336_c0), EC 1.3.3.1
   S-Dihydroorotate + Menaquinone 8 → Orotate + Menaquinol 8  (cytosol)
   Genes: WPG_RS00310

Cyanoamino acid metabolism
1. (5-Glutamyl)-peptide:amino-acid 5-glutamyltransferase (rxn02791_c0), EC 2.3.2.2
   L-Glutamate + L-3-Cyanoalanine ⇌ H2O + gamma-Glutamyl-beta-cyanoalanine  (cytosol)
   Genes: WPG_RS13845 and WPG_RS15175

Inorganic Ion Transport and Metabolism
1. iron (II) transport via ABC system (rxn05555_c0)
   H2O [cytosol] + ATP [cytosol] + Fe2+ [extracellular space] → ADP [cytosol] + Phosphate [cytosol] + H+ [cytosol] + Fe2+ [cytosol]
   Genes: WPG_RS07090
2. ATP phosphohydrolase (ferric-ion-transporting) (rxn05195_c0), EC 3.6.3.30, 7.2.2.e
   H2O [cytosol] + ATP [cytosol] + fe3 [extracellular space] → ADP [cytosol] + Phosphate [cytosol] + H+ [cytosol] + fe3 [cytosol]

Transport, Outer Membrane Porin
1. NMN permease (rxn10181_c0)
   Nicotinamide ribonucleotide [extracellular space] ⇌ Nicotinamide ribonucleotide [cytosol]
   Genes: WPG_RS07965
2. Potassium uptake (rxn05206_c0), EC 1.A.1.-.-
   K+ [extracellular space] ⇌ K+ [cytosol]
   Genes: WPG_RS04265 and WPG_RS01630

Carbon fixation in photosynthetic organisms
1. Sedoheptulose 1,7-bisphosphate D-glyceraldehyde-3-phosphate-lyase (rxn01334_c0), EC 4.1.2.-, 4.1.2.13
   Sedoheptulose 1,7-bisphosphate ⇌ Glycerone-phosphate + D-Erythrose4-phosphate  (cytosol)
   Genes: WPG_RS09725
2. D-Fructose 6-phosphate:D-glyceraldehyde-3-phosphate glycolaldehyde transferase (rxn00785_c0), EC 2.2.1.1
   D-fructose-6-phosphate + Glyceraldehyde3-phosphate ⇌ D-Xylulose5-phosphate + D-Erythrose4-phosphate  (cytosol)
   Genes: WPG_RS01275 or WPG_RS01265

Sulfur metabolism
1. AMP,sulfite:thioredoxin-disulfide oxidoreductase(adenosine-5'-phosphosulfate-forming) (rxn05256_c0), EC 1.8.4.10
   APS + trdrd → AMP + H+ + Sulfite + trdox  (cytosol)
   Genes: WPG_RS03605
2. adenosine 3',5'-bisphosphate,sulfite:oxidized-thioredoxin oxidoreductase (3'-phosphoadenosine-5'-phosphosulfate -forming) (rxn05239_c0), EC 1.8.4.8
   3-phosphoadenylylsulfate + trdrd → Adenosine 3-5-bisphosphate + H+ + Sulfite + trdox  (cytosol)
   Genes: WPG_RS03605

Transport, periplasmatic
1. Uridine permease (rxn05199_c0)
   H+ [extracellular space] + Uridine [extracellular space] ⇌ H+ [cytosol] + Uridine [cytosol]
   Genes: WPG_RS03765

Galactose metabolism
1. ATP:D-tagatose-6-phosphate 1-phosphotransferase (rxn02314_c0), EC 2.7.1.11, 2.7.1.144, 2.7.1.56
   ATP + D-Tagatose 6-phosphate ⇌ ADP + H+ + D-Tagatose 1,6-biphosphate  (cytosol)
   Genes: WPG_RS16010
2. UDPglucose 4-epimerase (rxn00214_c0), EC 5.1.3.2
   UDP-glucose ⇌ UDP-galactose  (cytosol)
   Genes: WPG_RS03985 and WPG_RS00920 and WPG_RS00885 and WPG_RS03815

superoxide radicals degradation
1. Superoxide:superoxide oxidoreductase (rxn00206_c0), EC 1.15.1.1
   2 H+ + 2 O2- → O2 + H2O2  (cytosol)
   Genes: WPG_RS05860

superpathway of chorismate metabolism
1. GTP 7,8-8,9-dihydrolase (rxn00299_c0), EC 3.5.4.16
   H2O + GTP → Formate + H+ + 7,8-Dihydroneopterin 3'-triphosphate  (cytosol)
   Genes: WPG_RS02145 and WPG_RS13110
2. 1,4-dihydroxy-2-naphthoate octaprenyltransferase (rxn08333_c0), EC 2.5.1.74
   1-4-Dihydroxy-2-naphthoate + Farnesylfarnesylgeraniol → CO2 + PPi + 2-Demethylmenaquinol 8  (cytosol)

Tyrosine metabolism
1. 5-carboxymethyl-2-hydroxymuconic-semialdehyde:NAD+ oxidoreductase (rxn03055_c0), EC 1.1.1.312, 1.2.1.45, 1.2.1.60
   H2O + NAD + 5-Carboxymethyl-2-hydroxymuconic semialdehyde → NADH + 2 H+ + 5-Carboxymethyl-2-hydroxymuconate  (cytosol)
   Genes: WPG_RS09995
2. L-tyrosine carboxy-lyase (tyramine-forming) (rxn00529_c0), EC 4.1.1.25, 4.1.1.28
   H+ + L-Tyrosine → CO2 + Tyramine  (cytosol)
   Genes: WPG_RS09835

Citric Acid Cycle
1. fumarate reductase (rxn08527_c0), EC 1.3.99.1
   Fumarate + Menaquinol 8 ⇌ Succinate + Menaquinone 8  (cytosol)
   Genes: WPG_RS05635 or (WPG_RS05635 and WPG_RS05630)
2. fumarate reductase (rxn08528_c0), EC 1.3.99.1
   Fumarate + 2-Demethylmenaquinol 8 ⇌ Succinate + 2-Demethylmenaquinone 8  (cytosol)
   Genes: WPG_RS05635 or (WPG_RS05635 and WPG_RS05630)

rubber biosynthesis
1. Farnesyl diphosphate:Isopentenyl diphosphate farnesyl cistransferase (rxn03843_c0), EC 2.5.1.-
   Isopentenyldiphosphate + Farnesyldiphosphate → PPi + H+ + trans,trans,cis-Geranylgeranyl diphosphate  (cytosol)
   Genes: WPG_RS04190

Glutathione metabolism
1. glutathione gamma-glutamylaminopeptidase (rxn00350_c0), EC 2.3.2.2, 3.4.19.13
   H2O + GSH ⇌ L-Glutamate + Cys-Gly  (cytosol)
   Genes: WPG_RS13845 and WPG_RS15175
2. L-cysteinylglycine dipeptidase (rxn00650_c0), EC 3.4.11.1, 3.4.11.2, 3.4.11.23
   H2O + Cys-Gly ⇌ Glycine + L-Cysteine  (cytosol)
   Genes: WPG_RS09905 or WPG_RS01285 or (WPG_RS04590 and WPG_RS05505) or (WPG_RS04590 and WPG_RS05505)

Pentose and glucuronate interconversions
1. 2,5-dioxopentanoate:NADP+ 5-oxidoreductase (rxn00196_c0), EC 1.2.1.26, 1.2.1.3
   H2O + NADP + 2,5-Dioxopentanoate → NADPH + 2-Oxoglutarate + 2 H+  (cytosol)
   Genes: WPG_RS09000
2. UTP:alpha-D-glucose-1-phosphate uridylyltransferase (rxn00213_c0), EC 2.7.7.9
   UTP + Glucose-1-phosphate → PPi + UDP-glucose  (cytosol)

heterolactic fermentation
1. rxn11040 (rxn11040_c0), EC 1.1.1.343, 1.1.1.44
   NAD + 6-Phospho-D-gluconate ⇌ NADH + CO2 + D-Ribulose5-phosphate  (cytosol)
   Genes: WPG_RS05160

ATP biosynthesis
1. F(1)-ATPase (rxn10042_c0), EC 3.6.3.14, 7.1.2.2
   ADP [cytosol] + Phosphate [cytosol] + 4 H+ [extracellular space] ⇌ H2O [cytosol] + ATP [cytosol] + 3 H+ [cytosol]
   Genes: WPG_RS06660 and WPG_RS06655 and WPG_RS06665 and WPG_RS07650 and WPG_RS07645

adenosylcobalamin biosynthesis II (aerobic)
1. S-adenosyl-L-methionine:uroporphyrinogen-III C-methyltransferase (rxn05005_c0), EC 2.1.1.107
   S-Adenosyl-L-methionine + UroporphyrinogenIII ⇌ S-Adenosyl-homocysteine + H+ + Precorrin 1  (cytosol)
   Genes: WPG_RS03595
2. S-adenosyl-L-methionine:precorrin-1 C-methyltransferase (rxn05006_c0), EC 2.1.1.107
   S-Adenosyl-L-methionine + Precorrin 1 ⇌ S-Adenosyl-homocysteine + Precorrin 2  (cytosol)
   Genes: WPG_RS03595

D-Alanine metabolism
1. alanine racemase (rxn00283_c0), EC 5.1.1.1
   L-Alanine ⇌ D-Alanine  (cytosol)
   Genes: WPG_RS05980
2. D-AlanineD-Alanine ligase (ADP-forming) (rxn00851_c0), EC 6.3.2.4
   ATP + 2 D-Alanine → ADP + Phosphate + H+ + Ala-Ala  (cytosol)

Butanoate metabolism
1. Acetoacetate:CoA ligase (AMP-forming) (rxn00988_c0), EC 6.2.1.16
   ATP + CoA + Acetoacetate → PPi + AMP + H+ + Acetoacetyl-CoA  (cytosol)
   Genes: WPG_RS01870 and WPG_RS01880 and WPG_RS12495 and WPG_RS01920 and WPG_RS01910

aerobic respiration I (cytochrome c)
1. dihydronicotinamide adenine dinucleotide-coenzyme Q reductase (rxn08975_c0), EC 1.6.5.2, 1.6.5.3, 1.6.5.9
   NADH + H+ + Ubiquinone-8 → NAD + Ubiquinol-8  (cytosol)
   Genes: WPG_RS00395
2. fumarate reductase complex (i.e. FRD, involved in anaerobic respiration, repressed in aerobic respiration) (rxn09272_c0), EC 1.3.5.1, 1.3.99.1
   Succinate + Ubiquinone-8 ⇌ Fumarate + Ubiquinol-8  (cytosol)
   Genes: WPG_RS05635 or (WPG_RS05635 and WPG_RS05630)

Synthesis and degradation of ketone bodies
1. (S)-3-hydroxy-3-methylglutaryl-CoA acetoacetate-lyase (acetyl-CoA-forming) (rxn00991_c0), EC 4.1.3.4
   HMG-CoA ⇌ Acetyl-CoA + Acetoacetate  (cytosol)
   Genes: WPG_RS00295
2. succinyl-CoA:acetoacetate CoA-transferase (rxn00290_c0), EC 2.8.3.5
   Succinyl-CoA + Acetoacetate ⇌ Succinate + Acetoacetyl-CoA  (cytosol)
   Genes: WPG_RS06790 or WPG_RS06785

enterobacterial common antigen biosynthesis
1. UDP-N-acetyl-D-glucosamine:undecaprenyl-phosphate N-acetyl-D-glucosamine phosphotransferase (rxn08040_c0), EC 2.7.8.33
   UDP-N-acetylglucosamine + Undecaprenylphosphate ⇌ UMP + Undecaprenyl diphospho N-acetyl-glucosamine  (cytosol)
   Genes: WPG_RS04070 and WPG_RS09660

Glycerolipid metabolism
1. ATP:glycerol 3-phosphotransferase (rxn00615_c0), EC 2.7.1.30
   ATP + Glycerol ⇌ ADP + H+ + Glycerol-3-phosphate  (cytosol)
   Genes: WPG_RS09240
2. D-Glyceraldehyde:NAD+ oxidoreductase (rxn01286_c0), EC 1.2.1.3
   H2O + NAD + D-Glyceraldehyde → NADH + 2 H+ + Glycerate  (cytosol)
   Genes: WPG_RS04565

long-chain fatty acid activation
1. acyl-coenzyme A ligase (rxn09449_c0), EC 6.2.1.3
   ATP + CoA + ocdca → PPi + AMP + H+ + strcoa  (cytosol)
   Genes: WPG_RS01870 and WPG_RS01880 and WPG_RS12495 and WPG_RS01920 and WPG_RS01910
2. acyl-coenzyme A ligase (rxn05736_c0), EC 6.2.1.3
   ATP + CoA + Myristic acid → PPi + AMP + H+ + Myristoyl-CoA  (cytosol)
   Genes: WPG_RS01870 and WPG_RS01880 and WPG_RS12495 and WPG_RS01920 and WPG_RS01910

Valine, leucine, and isoleucine metabolism
1. 3-Hydroxy-2-methylpropanoate:NAD+ oxidoreductase (rxn01480_c0), EC 1.1.1.31
   NAD + 3-Hydroxyisobutyrate ⇌ NADH + H+ + 3-Oxo-2-methylpropanoate  (cytosol)
   Genes: WPG_RS12480
2. acyl-CoA dehydrogenase (isovaleryl-CoA) (rxn13659_c0), EC 1.3.99.10
   NADH + H+ + Dimethylacryloyl-CoA → NAD + Isovaleryl-CoA  (cytosol)

Carbon fixation pathways in prokaryotes
1. Succinate:(acceptor) oxidoreductase (rxn00288_c0), EC 1.3.99.1
   Fumarate + FADH2 → FAD + Succinate + H+  (cytosol)
   Genes: WPG_RS05635 and WPG_RS05630

superpathway of cytosolic glycolysis (plants), pyruvate dehydrogenase and TCA cycle
1. 2-Oxoglutarate dehydrogenase complex (rxn08094_c0), EC 1.2.1.M9, 1.2.4.2, 1.8.1.4
   NAD + CoA + 2-Oxoglutarate ⇌ NADH + CO2 + Succinyl-CoA  (cytosol)
   Genes: WPG_RS04845 or WPG_RS16685 or WPG_RS04840

Channel-type facilitator
1. potassium transport out via proton antiport (rxn05596_c0), EC 2.A.37.-.-
   H+ [extracellular space] + K+ [cytosol] ⇌ H+ [cytosol] + K+ [extracellular space]
   Genes: WPG_RS09755 or WPG_RS09750

Nucleotide Metabolism
1. adenylate kinase (Inorganic triphosphate) (rxn10052_c0)
   AMP + Triphosphate ⇌ ADP + PPi  (cytosol)
   Genes: WPG_RS01790 and WPG_RS02835

Aminobenzoate degradation
1. 4-Nitrophenyl phosphate phosphohydrolase (rxn02166_c0), EC 3.1.3.1, 3.1.3.2, 3.1.3.41
   H2O + 4-Nitrophenyl phosphate → Phosphate + PNP  (cytosol)
   Genes: WPG_RS17585 and WPG_RS02930

superpathway of histidine, purine, and pyrimidine biosynthesis
1. (S)-dihydroorotate:quinone oxidoreductase (rxn08335_c0), EC 1.3.3.1, 1.3.5.2
   S-Dihydroorotate + Ubiquinone-8 → Orotate + Ubiquinol-8  (cytosol)
   Genes: WPG_RS00310

sedoheptulose bisphosphate bypass
1. ATP:Sedoheptulose 7-phosphate 1-phosphotransferase (rxn01343_c0), EC 2.7.1.11
   ATP + Sedoheptulose7-phosphate ⇌ ADP + H+ + Sedoheptulose 1,7-bisphosphate  (cytosol)
   Genes: WPG_RS16010

Fatty acid activation
1. fatty-acid--CoA ligase (octadecenoate) (rxn09448_c0)
   ATP + CoA + octadecenoate → PPi + AMP + Octadecenoyl-CoA  (cytosol)
   Genes: WPG_RS01870 and WPG_RS01880 and WPG_RS12495 and WPG_RS01920 and WPG_RS01910

Lipid A-core biosynthesis (E. coli K-12)
1. heptosyltransferase I (LPS core synthesis) (rxn08710_c0), EC 2.4.-.-
   3 H+ + kdo2-lipid a + ADP-L-glycero-D-manno-heptose → ADP + heptosyl-kdo2-lipidA  (cytosol)
2. heptosyltransferase II (LPS core synthesis) (rxn08711_c0), EC 2.-.-.-
   ADP-L-glycero-D-manno-heptose + heptosyl-kdo2-lipidA → ADP + heptosyl-heptosyl-kdo2-lipidA  (cytosol)

L-lysine biosynthesis I
1. L-Aspartate-4-semialdehyde hydro-lyase (adding pyruvate and cyclizing) (rxn01644_c0), EC 4.2.1.52
   Pyruvate + L-Aspartate4-semialdehyde → 2 H2O + H+ + Dihydrodipicolinate  (cytosol)

Alternate Carbon Metabolism
1. UDP-N-acetyl-D-glucosamine pyrophosphohydrolase (periplasm) (rxn09341_c0), EC 3.6.1.45
   2 H+ + UMP + N-Acetyl-D-glucosamine1-phosphate → H2O + UDP-N-acetylglucosamine  (cytosol)

Lipids
1. b-ketoacyl synthetase (n-C14:0) (rxn05744_c0)
   12 NADPH + Acetyl-CoA + 17 H+ + 6 Malonyl-CoA → 5 H2O + 12 NADP + 7 CoA + 6 CO2 + Myristic acid  (cytosol)

Toluene degradation
1. 4-Hydroxybenzaldehyde:NADP+ oxidoreductase (rxn00958_c0), EC 1.2.1.7
   H2O + NADP + p-Hydroxybenzaldehyde → NADPH + 2 H+ + 4-Hydroxybenzoate  (cytosol)

Teichoic acid biosynthesis
1. trans-hexaprenyltranstransferase (rxn03891_c0), EC 2.5.1.-, 2.5.1.30
   Isopentenyldiphosphate + all-trans-Hexaprenyl diphosphate → PPi + H+ + all-trans-Heptaprenyl diphosphate  (cytosol)

Transport, extracellular
1. calcium transport in/out via proton antiporter (rxn05514_c0), EC 2.A.19.-.-
   Ca2+ [extracellular space] + H+ [cytosol] → Ca2+ [cytosol] + H+ [extracellular space]

superpathway of purine nucleotides de novo biosynthesis II
1. glycinamide ribonucleotide transformylase (rxn04783_c0), EC 2.1.2.-
   ATP + Formate + GAR → ADP + Phosphate + H+ + N-Formyl-GAR  (cytosol)

Threonine and Lysine Metabolism
1. diaminopimelate dehydrogenase (rxn10484_c0)
   NADPH + NH3 + 2 H+ + tetrahydrodipicolinate → NADP + meso-2,6-Diaminopimelate  (cytosol)

Fatty acid synthesis
1. Fatty acid biosynthesis (n-C18:0) (rxn10954_c0)
   16 NADPH + 15 H+ + Acetoacetyl-ACP + 7 Malonyl-acyl-carrierprotein- → 8 H2O + 16 NADP + 7 CO2 + 7 ACP + Octadecanoyl-ACP  (cytosol)